EMBL GEMs Mycobacterium goodii X7B: Glycolysis
Organism: Mycobacterium goodii X7B
3 reactions and 2 genes.
The model file names no subsystems; reactions are grouped by the subsystem or pathway that their identifiers have in BiGG, VMH, KEGG or MetaCyc, so a group may be only a fragment of its pathway.

- ATP + 2 H+ + 2-Dehydro-D-gluconate => ADP + 6-Phospho-2-dehydro-D-gluconate in the cytosol. Dehydrogluconokinase (EC 2.7.1.13), encoded by WP_049746405.1.
- NADPH + 6-Phospho-2-dehydro-D-gluconate <=> 6-Phospho-D-gluconate + 2 H+ + NADP+ in the cytosol. Phosphogluconate 2 dehydrogenase (EC 1.1.1.43), encoded by WP_049743553.1.
- FAD [cytosol] + D-Gluconate [periplasm] <=> FADH2 [cytosol] + 2-Dehydro-D-gluconate [periplasm]. GADktpp (EC 1.1.99.3), no gene assigned.

Genes: WP_049746405.1, WP_049743553.1